G1/S transition

Organism: Medicago truncatula
Source: Plant Reactome R-MTR-9640887

Inferred computationally, by protein orthology, from the curated rice pathway; names of forms and residue numbers follow that pathway's proteins.

Part of: Mitosis
Child pathways:
- Assembly of pre-replication complex (followed by: Activation of pre-replication complex)
- Activation of pre-replication complex

Steps in order:

Reaction 1: Activation of E2F:DP complex
DP:E2F:RBR -> DP:E2F + phospho-gene46489 (LOC11429529)
Location: nucleoplasm
Catalysed by: Phospho-CDKA:CycD, cyclin-dependent protein serine/threonine kinase activity (EC 2.7.11.22)
Where:
  DP:E2F:RBR = complex of DP, Homologues of E2F1, LOC11429529
  DP = any of gene43763, Homologues of DP transcription factor
  Homologues of DP transcription factor = any of LOC25492896, gene43763, LOC25492895
  Homologues of E2F1 = any of LOC11409018, LOC11446346
  DP:E2F = complex of DP, Homologues of E2F1
  phospho-gene46489 (LOC11429529): with phosphorylated residue
  Phospho-CDKA:CycD = complex of CycD, Homologues of Phospho-CDKA-1
  CycD = any of Homologues of CycD2-1, Homologues of CycD3-2, Homologues of CycD4-1
  Homologues of CycD2-1 = any of LOC11410002, LOC11405645
  Homologues of CycD3-2 = any of LOC25485430, LOC25493493, LOC11431822
  Homologues of CycD4-1 = any of gene31595, LOC11407050, LOC11446144, LOC11443522, LOC11420885
  Homologues of Phospho-CDKA-1 = any of phospho-gene25403 (LOC25493338), phospho-gene8741 (LOC25486353)
  phospho-gene25403 (LOC25493338): with phosphorylated residue
  phospho-gene8741 (LOC25486353): with phosphorylated residue

Participating genes (sub-pathways included) (47): LOC11405645, LOC11407050, LOC11407765, LOC11409018, LOC11409205, LOC11410002, LOC11410926, LOC11412949, LOC11413210, LOC11413988, LOC11420445, LOC11420885, LOC11426931, LOC11429529, LOC11430699, LOC11431822, LOC11433064, LOC11434068, LOC11439551, LOC11440570, LOC11441066, LOC11443522, LOC11446020, LOC11446144, LOC11446346, LOC25481878, LOC25482443, LOC25485430, LOC25485446, LOC25485573, LOC25485575, LOC25486353, LOC25488187, LOC25490848, LOC25492895, LOC25492896, LOC25493338, LOC25493493, LOC25493890, LOC25493974, LOC25498086, LOC25498263, LOC25501880, LOC25502211, gene31595, gene37123, gene43763